# Protein biosynthesis > organelle machinery > translation elongation > elongation factor (EF-Tu)

Organism: Davidia involucrata
Source: MapMan bin assignment (PLAZA 5.0)

Genes assigned to this bin (7):
- Dinv20595
- Dinv25723
- Dinv32967
- Dinv38366
- Dinv38367
- Dinv38522
- Dinv44469

Identifier: 17.7.4.1
Parent bin: Protein biosynthesis > organelle machinery > translation elongation
